Fatty acid beta-oxidation in Ascochyta rabiei

Class: Lipid metabolism. Proteins placed by automatic annotation (unreviewed entries).

Member: enoyl-CoA hydratase 2 (EC 4.2.1.119); (3R)-hydroxyacyl-CoA dehydrogenase (EC 1.1.1.n12). Genes: ST47_g1040 (A0A163LI56)
  a (3R)-3-hydroxyacyl-CoA = a (2E)-enoyl-CoA + H2O [RHEA:26526]
  a (3R)-3-hydroxyacyl-CoA + NAD(+) = a 3-oxoacyl-CoA + NADH + H(+) [RHEA:32711]
Other members. Genes: ST47_g355 (A0A163MA80)
